# Quorum sensing - Methanothermobacter sp. THM-1
KEGG pathway mthm02024
Organism: Methanothermobacter sp. THM-1 (Prokaryotes > Archaea > Methanobacteriota > Methanothermobacter)
Genes are placed on KEGG's reference pathway by orthology. The organism may not use every step.
Class: Cellular Processes > Cellular community - prokaryotes

## Genes
  trpE (FZP57_00860): anthranilate synthase component I [K01657; EC 4.1.3.27]
  FZP57_00865: aminodeoxychorismate/anthranilate synthase component II [K01658; EC 4.1.3.27]
  secY (FZP57_02265): preprotein translocase subunit SecY [K03076]
  ftsY (FZP57_00660): signal recognition particle-docking protein FtsY [K03110]
  FZP57_08375: signal recognition particle protein [K03106; EC 3.6.5.4]
